# ABC transporters - Corynebacterium kalinowskii
KEGG pathway ckw02010
Organism: Corynebacterium kalinowskii (Prokaryotes > Bacteria > Actinomycetota > Corynebacterium)
Derived from the reference map by orthology, which does not show that the pathway is active here.
Class: Environmental Information Processing > Membrane transport

Interactions and regulation (reference wiring, genes placed by orthology)
- Key: -> activation, -| inhibition, => induced expression, =| repressed expression, --- binding, -+- dissociation, ..> indirect effect, -/- lost interaction, ... state change.
- Orthophosphate is linked to the complex of pstB3 + pstA + pstC + pstS3 (relation type not given)
- Lipopolysaccharide is linked to the complex of tagH + tagG (relation type not given)
- Hemine is linked to lolD2 (relation type not given)
- Fe3+ is linked to the complex of sugC2 + ycjO + fbpA2 (relation type not given)
- Molybdate is linked to the complex of cysA + modA (relation type not given)
- L-Glutamate is linked to the complex of glnQ2 + gltK + glnM + glnH3 (relation type not given)
- Maltose/Maltodextrin is linked to sugC1/sugC3/sugC4 (relation type not given)
- Galactose oligosaccharide/Cyclomaltodextrin/Maltodextrin is linked to sugC1/sugC3/sugC4 (relation type not given)
- Melibiose/Raffinose/Isomaltotriose is linked to sugC1/sugC3/sugC4 (relation type not given)
- Mannitol/D-Sorbitol is linked to sugC1/sugC3/sugC4 (relation type not given)
- D-Methionine is linked to the complex of metN2 + metP + metQ (relation type not given)
- Sucrose/Maltose/alpha,alpha-Trehalose is linked to sugC1/sugC3/sugC4 (relation type not given)
- Oligopeptide is linked to the complex of gsiA2 + oppC + dppB + oppA (relation type not given)
- alpha,alpha-Trehalose/Maltose is linked to the complex of sugB2 + sugA + lpqY (relation type not given)
- Cellobiose is linked to sugC1/sugC3/sugC4 (relation type not given)
- alpha-1,5-L-Arabinobiose/alpha-1,5-L-Arabinotriose/alpha-1,5-L-Arabinotetraose is linked to sugC1/sugC3/sugC4 (relation type not given)
- Chitobiose is linked to sugC1/sugC3/sugC4 (relation type not given)
- Coelichelin/Fe-enterobactin is linked to the complex of fepD + yusV (relation type not given)
- D-Glucose/D-Mannose is linked to sugC1/sugC3/sugC4 (relation type not given)
- Cobalt ion is linked to the complex of cbiQ + cbiM + ecfA2 + cbiN (relation type not given)
- Nickel is linked to the complex of cbiQ + cbiM + ecfA2 (relation type not given)
- Biotin is linked to the complex of ecfT1 + bioM + bioY (relation type not given)
- Biotin is linked to the complex of ecfT2 + bioY (relation type not given)
- sn-Glycerol 3-phosphate is linked to the complex of araQ + ugpA + ugpB (relation type not given)

Genes
- ecfA2 (CKALI_04630): cobalt/nickel transport system ATP-binding protein [K02006]
- cbiM (CKALI_04615): cobalt/nickel transport system permease protein [K02007]
- cbiQ (CKALI_04625): cobalt/nickel transport system permease protein [K02008]
- cbiN (CKALI_04620): cobalt/nickel transport protein [K02009]
- sugC2 (CKALI_03215): Trehalose import ATP-binding protein SugC [K02010; EC 7.2.2.7]
- ycjO (CKALI_03210): iron(III) transport system permease protein [K02011]
- fbpA2 (CKALI_03205): iron(III) transport system substrate-binding protein [K02012]
- cysA (CKALI_02330): Sulfate\/thiosulfate import ATP-binding protein CysA [K02017, K02018; EC 7.3.2.5]
- modA (CKALI_02335): molybdate transport system substrate-binding protein [K02020]
- pstB3 (CKALI_02155): Phosphate import ATP-binding protein PstB 3 [K02036; EC 7.3.2.1]
- pstC (CKALI_02145): phosphate transport system permease protein [K02037]
- pstA (CKALI_02150): phosphate transport system permease protein [K02038]
- pstS3 (CKALI_02140): phosphate transport system substrate-binding protein [K02040]
- metN2 (CKALI_09660): D-methionine transport system ATP-binding protein [K02071]
- metP (CKALI_09665): D-methionine transport system permease protein [K02072]
- metQ (CKALI_09655): D-methionine transport system substrate-binding protein [K02073]
- bioY (CKALI_06835): biotin transport system substrate-specific component [K03523]
- ugpB (CKALI_02750): sn-glycerol 3-phosphate transport system substrate-binding protein [K05813]
- ugpA (CKALI_02740): sn-glycerol 3-phosphate transport system permease protein [K05814]
- araQ (CKALI_02745): sn-glycerol 3-phosphate transport system permease protein [K05815]
- tagG (CKALI_00940): homopolymeric O-antigen transport system permease protein [K09690]
- tagH (CKALI_00935): Teichoic acids export ATP-binding protein TagH [K09691; EC 7.5.2.14]
- ftsX (CKALI_08855): Cell division protein FtsX [K09811]
- ftsE (CKALI_08860): Cell division ATP-binding protein FtsE [K09812]
- lolD2 (CKALI_08245): hemin transport system ATP-binding protein [K09814; EC 7.6.2.-]
- glnH3 (CKALI_06805): glutamate transport system substrate-binding protein [K10005]
- glnM (CKALI_06810): glutamate transport system permease protein [K10006]
- gltK (CKALI_06815): glutamate transport system permease protein [K10007]
- glnQ2 (CKALI_06800): Glutamine transport ATP-binding protein GlnQ [K10008; EC 7.4.2.1]
- sugC1 (CKALI_02755): multiple sugar transport system ATP-binding protein [K10112; EC 7.5.2.-]
- sugC3 (CKALI_05715): multiple sugar transport system ATP-binding protein [K10112; EC 7.5.2.-]
- sugC4 (CKALI_09235): multiple sugar transport system ATP-binding protein [K10112; EC 7.5.2.-]
- lpqY (CKALI_09240): trehalose/maltose transport system substrate-binding protein [K10236]
- sugA (CKALI_09245): trehalose/maltose transport system permease protein [K10237]
- sugB2 (CKALI_09250): trehalose/maltose transport system permease protein [K10238]
- gsiA2 (CKALI_07765): oligopeptide transport system ATP-binding protein [K10823, K15583]
- oppA (CKALI_07780): oligopeptide transport system substrate-binding protein [K15580]
- dppB (CKALI_07775): oligopeptide transport system permease protein [K15581]
- oppC (CKALI_07770): oligopeptide transport system permease protein [K15582]
- cydD (CKALI_02180): ATP-binding cassette, subfamily C, bacterial CydD [K16013]
- ecfT1 (CKALI_06845): biotin transport system permease protein [K16783]
- bioM (CKALI_06840): biotin transport system ATP-binding protein [K16784; EC 7.6.2.-]
- ecfT2 (CKALI_07790): energy-coupling factor transport system permease protein [K16785]
- fepD (CKALI_03155): iron-siderophore transport system permease protein [K23186]
- yusV (CKALI_03165): putative siderophore transport system ATP-binding protein YusV [K23188; EC 7.2.2.17, 7.2.2.-]
